Beta-carotene biosynthesis in Verticillium dahliae VdLs.17

Class: Carotenoid biosynthesis. Proteins placed by automatic annotation (unreviewed entries).

Member: lycopene beta-cyclase (EC 5.5.1.19); 15-cis-phytoene synthase (EC 2.5.1.32). Genes: VDAG_00319 (G2WRY6)
  gamma-carotene = all-trans-beta-carotene [RHEA:32239]
  all-trans-lycopene = gamma-carotene [RHEA:32219]
  2 (2E,6E,10E)-geranylgeranyl diphosphate = 15-cis-phytoene + 2 diphosphate [RHEA:34475]
